Malonyl-CoA biosynthesis in Tritonibacter horizontis

Class: Lipid metabolism. Proteins placed by automatic annotation (unreviewed entries).

Sub-pathway: malonyl-CoA from acetyl-CoA
Step 1 of 1: biotin carboxylase (EC 6.3.4.14). Genes: accC (TRIHO_28070, A0A132BVA1)
  N(6)-biotinyl-L-lysyl-[protein] + hydrogencarbonate + ATP = N(6)-carboxybiotinyl-L-lysyl-[protein] + ADP + phosphate + H(+) [RHEA:13501]
Step 1 of 1: acetyl-CoA carboxytransferase (EC 2.1.3.15). Genes: accD (TRIHO_21170, A0A132BXI0), accA (TRIHO_18040, A0A132BZQ0)
  N(6)-carboxybiotinyl-L-lysyl-[protein] + acetyl-CoA = N(6)-biotinyl-L-lysyl-[protein] + malonyl-CoA [RHEA:54728]
